A KEGG organism pathway
Organism: Pantoea ananatis PA13 (Prokaryotes > Bacteria > Enterobacteria > Pantoea)
Projected from a reference pathway through KEGG orthologs, so not all of it need apply to this organism.

## Reaction sequence 1
1. Pyruvate => (S)-2-Acetolactate. (S)-2-Acetolactate + CO2 <=> 2 Pyruvate (R00226, EC 2.2.1.6). Catalysed by acetolactate synthase I/II/III large subunit: PAGR_g0204, PAGR_g3491, PAGR_p058; acetolactate synthase I/III small subunit: PAGR_g3490; acetolactate synthase II small subunit: PAGR_g0205.
2. (S)-2-Acetolactate <=> 3-Hydroxy-3-methyl-2-oxobutanoic acid (R05071, EC 1.1.1.86). Catalysed by ketol-acid reductoisomerase: PAGR_g0210.
3. 3-Hydroxy-3-methyl-2-oxobutanoic acid <=> (R)-2,3-Dihydroxy-3-methylbutanoate. (R)-2,3-Dihydroxy-3-methylbutanoate + NADP+ <=> 3-Hydroxy-3-methyl-2-oxobutanoic acid + NADPH + H+ (R04440, EC 1.1.1.86). Catalysed by ketol-acid reductoisomerase: PAGR_g0210.
- Alternative to steps 2-3: (S)-2-Acetolactate => (R)-2,3-Dihydroxy-3-methylbutanoate. (R)-2,3-Dihydroxy-3-methylbutanoate + NADP+ <=> (S)-2-Acetolactate + NADPH + H+ (R04439, EC 1.1.1.86). Catalysed by ketol-acid reductoisomerase: PAGR_g0210.
4. (R)-2,3-Dihydroxy-3-methylbutanoate => 3-Methyl-2-oxobutanoic acid. (R)-2,3-Dihydroxy-3-methylbutanoate <=> 3-Methyl-2-oxobutanoic acid + H2O (R04441, EC 4.2.1.9). Catalysed by dihydroxy-acid dehydratase: PAGR_g0207.
5. 3-Methyl-2-oxobutanoic acid => L-Valine. L-Valine + 2-Oxoglutarate <=> 3-Methyl-2-oxobutanoic acid + L-Glutamate (R01214, EC 2.6.1.42). Catalysed by branched-chain amino acid aminotransferase: PAGR_g0206.
6. New starting compound: 2-Oxobutanoate => (S)-2-Aceto-2-hydroxybutanoate. Pyruvate + 2-Oxobutanoate <=> (S)-2-Aceto-2-hydroxybutanoate + CO2 (R08648, EC 2.2.1.6). Catalysed by acetolactate synthase I/II/III large subunit: PAGR_g0204, PAGR_g3491, PAGR_p058; acetolactate synthase I/III small subunit: PAGR_g3490; acetolactate synthase II small subunit: PAGR_g0205.
7. (S)-2-Aceto-2-hydroxybutanoate <=> (R)-3-Hydroxy-3-methyl-2-oxopentanoate (R05069, EC 1.1.1.86). Catalysed by ketol-acid reductoisomerase: PAGR_g0210.
8. (R)-3-Hydroxy-3-methyl-2-oxopentanoate <=> (R)-2,3-Dihydroxy-3-methylpentanoate. (R)-2,3-Dihydroxy-3-methylpentanoate + NADP+ <=> (R)-3-Hydroxy-3-methyl-2-oxopentanoate + NADPH + H+ (R05068, EC 1.1.1.86). Catalysed by ketol-acid reductoisomerase: PAGR_g0210.
9. (R)-2,3-Dihydroxy-3-methylpentanoate => (S)-3-Methyl-2-oxopentanoic acid. (R)-2,3-Dihydroxy-3-methylpentanoate <=> (S)-3-Methyl-2-oxopentanoic acid + H2O (R05070, EC 4.2.1.9). Catalysed by dihydroxy-acid dehydratase: PAGR_g0207.
10. (S)-3-Methyl-2-oxopentanoic acid => L-Isoleucine. L-Isoleucine + 2-Oxoglutarate <=> (S)-3-Methyl-2-oxopentanoic acid + L-Glutamate (R02199, EC 2.6.1.42). Catalysed by branched-chain amino acid aminotransferase: PAGR_g0206.

## Reaction sequence 2
1. 3-Methyl-2-oxobutanoic acid + Acetyl-CoA => alpha-Isopropylmalate. alpha-Isopropylmalate + CoA <=> Acetyl-CoA + 3-Methyl-2-oxobutanoic acid + H2O (R01213, EC 2.3.3.13). Catalysed by 2-isopropylmalate synthase: PAGR_g2256, PAGR_g3492.
2. alpha-Isopropylmalate <=> (2R,3S)-3-Isopropylmalate. alpha-Isopropylmalate <=> 2-Isopropylmaleate + H2O (R03968, EC 4.2.1.33). Catalysed by 3-isopropylmalate/(R)-2-methylmalate dehydratase large subunit: PAGR_g0793, PAGR_g3494; 3-isopropylmalate/(R)-2-methylmalate dehydratase small subunit: PAGR_g0794, PAGR_g3495. Then: (2R,3S)-3-Isopropylmalate <=> 2-Isopropylmaleate + H2O (R04001, EC 4.2.1.33). Catalysed by 3-isopropylmalate/(R)-2-methylmalate dehydratase large subunit: PAGR_g0793, PAGR_g3494; 3-isopropylmalate/(R)-2-methylmalate dehydratase small subunit: PAGR_g0794, PAGR_g3495.
3. (2R,3S)-3-Isopropylmalate => 4-Methyl-2-oxopentanoate. (2R,3S)-3-Isopropylmalate + NAD+ <=> (2S)-2-Isopropyl-3-oxosuccinate + NADH + H+ (R04426, EC 1.1.1.85). Catalysed by 3-isopropylmalate dehydrogenase: PAGR_g3493. Then: 4-Methyl-2-oxopentanoate + CO2 <=> (2S)-2-Isopropyl-3-oxosuccinate (R01652). Non-enzymatic.

## Reaction sequence 3 (genes listed for only part of it)
1. Pyruvate => (R)-2-Methylmalate. Reaction R07399. No gene is listed for this step.
2. (R)-2-Methylmalate => 2-Methylmaleate. (R)-2-Methylmalate <=> 2-Methylmaleate + H2O (R03896, EC 4.2.1.35). Catalysed by 3-isopropylmalate/(R)-2-methylmalate dehydratase large subunit: PAGR_g0793, PAGR_g3494; 3-isopropylmalate/(R)-2-methylmalate dehydratase small subunit: PAGR_g0794, PAGR_g3495.
3. 2-Methylmaleate => D-erythro-3-Methylmalate. 2-Methylmaleate + H2O <=> D-erythro-3-Methylmalate (R03898, EC 4.2.1.35). Catalysed by 3-isopropylmalate/(R)-2-methylmalate dehydratase large subunit: PAGR_g0793, PAGR_g3494; 3-isopropylmalate/(R)-2-methylmalate dehydratase small subunit: PAGR_g0794, PAGR_g3495.
4. D-erythro-3-Methylmalate => 2-Oxobutanoate. 2-Oxobutanoate + CO2 + NADH + H+ <=> D-erythro-3-Methylmalate + NAD+ (R00994, EC 1.1.1.85). Catalysed by 3-isopropylmalate dehydrogenase: PAGR_g3493.

## Further reactions
- L-Threonine => 2-Oxobutanoate. L-Threonine <=> 2-Oxobutanoate + Ammonia (R00996, EC 4.3.1.19). Catalysed by threonine dehydratase: PAGR_g0208, PAGR_g0562, PAGR_g3316.
- 3-Methyl-2-oxobutanoic acid <=> L-Valine. L-Valine + Pyruvate <=> 3-Methyl-2-oxobutanoic acid + L-Alanine (R01215, EC 2.6.1.66). Catalysed by valine--pyruvate aminotransferase: PAGR_g0012; alanine-synthesizing transaminase: PAGR_g1390.
- L-Leucine <=> 4-Methyl-2-oxopentanoate. L-Leucine + 2-Oxoglutarate <=> 4-Methyl-2-oxopentanoate + L-Glutamate (R01090, EC 2.6.1.42). Catalysed by branched-chain amino acid aminotransferase: PAGR_g0206.

## Compounds on the reference map, across all species
Pyruvate; Acetyl-CoA; 2-Oxobutanoate; L-Leucine; 3-Methyl-2-oxobutanoic acid; L-Valine; L-Threonine; 4-Methyl-2-oxopentanoate; L-Isoleucine; (S)-3-Methyl-2-oxopentanoic acid; 2-Methylmaleate; alpha-Isopropylmalate; (R)-2-Methylmalate; 2-Isopropylmaleate; 3-Hydroxy-3-methyl-2-oxobutanoic acid; (2S)-2-Isopropyl-3-oxosuccinate; (R)-2,3-Dihydroxy-3-methylbutanoate; (2R,3S)-3-Isopropylmalate; (S)-2-Aceto-2-hydroxybutanoate; (R)-2,3-Dihydroxy-3-methylpentanoate; (S)-2-Acetolactate; D-erythro-3-Methylmalate; (R)-3-Hydroxy-3-methyl-2-oxopentanoate

This pathway is Valine, leucine and isoleucine biosynthesis - Pantoea ananatis PA13.
KEGG pathway paq00290
Class: Metabolism > Amino acid metabolism

## Modules complete in this genome
- Valine/isoleucine biosynthesis, pyruvate => valine / 2-oxobutanoate => isoleucine (M00019)
- Isoleucine biosynthesis, threonine => 2-oxobutanoate => isoleucine (M00570)
- Leucine biosynthesis, 2-oxoisovalerate => 2-oxoisocaproate (M00432)

## Related pathways
- Glycine, serine and threonine metabolism; Valine, leucine and isoleucine degradation; Pyruvate metabolism
